Organism: Treponema primitia ZAS-2. Proteins placed by automatic annotation (unreviewed entries).

Sub-pathway: sirohydrochlorin from precorrin-2
Step 1 of 1: precorrin-2 dehydrogenase (EC 1.3.1.76). Genes: TREPR_0259 (F5YLI7)
  precorrin-2 + NAD(+) = sirohydrochlorin + NADH + 2 H(+) [RHEA:15613]

Pathway: siroheme biosynthesis (porphyrin-containing compound metabolism) in Treponema primitia ZAS-2.
